Cholesterol metabolism in Coprococcus catus GD 7
Subsystem of AGORA2 Coprococcus catus GD 7, a genome-scale metabolic model of Coprococcus catus GD 7, version 2.01. It holds 5 reactions and 5 genes.

1. Dimethylallyltranstransferase, EC 2.5.1.1
   Dimethylallyl diphosphate + Isopentenyl diphosphate => Geranyl diphosphate + Diphosphate  (cytosol)
   Genes: unknown gene and g.3102.peg.3147 and g.3102.peg.3147 and g.3102.peg.3147

2. Geranyltranstransferase, EC 2.5.1.10
   Geranyl diphosphate + Isopentenyl diphosphate => Farnesyl diphosphate + Diphosphate  (cytosol)
   Genes: (g.3102.peg.3147 and g.3102.peg.3147 and unknown gene and g.3102.peg.3147) or g.3102.peg.3147

3. Farnesyltranstransferase, EC 2.5.1.29
   Farnesyl diphosphate + Isopentenyl diphosphate => 2-trans,6-trans,10-trans-geranylgeranyl diphosphate(3-) + Diphosphate  (cytosol)
   Genes: g.3102.peg.3147 or (g.3102.peg.2502 or g.3102.peg.2160)

4. Farnesyltranstransferase (Trans, Trans, Cis-Geranylgeranyl Diphosphate-Generating), EC 2.5.1.-
   Farnesyl diphosphate + Isopentenyl diphosphate => Diphosphate + trans,trans,cis-Geranylgeranyl diphosphate  (cytosol)
   Genes: g.3102.peg.2997

5. (S)-2,3-epoxysqualene synthase, EC 5.4.99.7
   lanosterol => (S)-2,3-epoxysqualene  (cytosol)
   Genes: g.3102.peg.2356

Genes: g.3102.peg.3147, g.3102.peg.2502, g.3102.peg.2160, g.3102.peg.2997, g.3102.peg.2356